Glycogen biosynthesis in Mycoplana azooxidifex

Class: Glycan biosynthesis. Proteins placed by automatic annotation (unreviewed entries).

Member: glucose-1-phosphate adenylyltransferase (EC 2.7.7.27). Genes: glgC (GGQ64_002622, A0A7W6GIW2)
  alpha-D-glucose 1-phosphate + ATP + H(+) = ADP-alpha-D-glucose + diphosphate [RHEA:12120]
Member: starch synthase (EC 2.4.1.21). Genes: glgA (GGQ64_002623, A0A7W6GJM1)
  [(1->4)-alpha-D-glucosyl](n) + ADP-alpha-D-glucose = [(1->4)-alpha-D-glucosyl](n+1) + ADP + H(+) [RHEA:18189]
Other members. Genes: glgB (GGQ64_002621, A0A7W6DAX0)
